Organism: Phyllostachys edulis
Source: MapMan bin assignment (PLAZA 5.0)

Genes assigned to this bin (3):
- PH02Gene02840
- PH02Gene05143
- PH02Gene42760

MapMan bin: Cell wall organisation > pectin > homogalacturonan > biosynthesis > GAUT1:GAUT7 galacturonosyltransferase heterodimer > component GAUT1
Identifier: 21.3.1.1.1.1
Parent bin: Cell wall organisation > pectin > homogalacturonan > biosynthesis > GAUT1:GAUT7 galacturonosyltransferase heterodimer
